One subsystem of EMBL GEMs Cobetia crustatorum JO1, a genome-scale metabolic model of Cobetia crustatorum JO1: 111 reactions and 43 genes.
The model file names no subsystems; reactions are grouped by the subsystem or pathway that their identifiers have in BiGG, VMH, KEGG or MetaCyc, so a group may be only a fragment of its pathway.

1. 3-oxoacyl-[acyl-carrier-protein] reductase (n-C4:0), EC 1.1.1.100
   Acetoacetyl-ACP + H+ + NADPH <-> (3R)-3-Hydroxyacyl-[acyl-carrier protein] + NADP+  (cytosol)
   Genes: WP_024950510.1 or WP_024950602.1 or WP_024951073.1 or WP_024953031.1

2. 3-hydroxyacyl-[acyl-carrier-protein] dehydratase (n-C4:0), EC 4.2.1.58
   (3R)-3-Hydroxyacyl-[acyl-carrier protein] -> But-2-enoyl-[acyl-carrier protein] + H2O  (cytosol)
   Genes: WP_024952758.1 or WP_035159064.1

3. Enoyl-[acyl-carrier-protein] reductase (NADH) (n-C4:0), EC 2.3.1.-
   But-2-enoyl-[acyl-carrier protein] + H+ + NADH -> Butyryl-ACP (n-C4:0ACP) + NAD+  (cytosol)
   Genes: WP_024953028.1

4. 3-oxoacyl-[acyl-carrier-protein] synthase (n-C6:0), EC 2.3.1.86
   Butyryl-ACP (n-C4:0ACP) + H+ + Malonyl-[acyl-carrier protein] -> 3-Oxohexanoyl-[acyl-carrier protein] + Acyl carrier protein + CO2  (cytosol)
   Genes: WP_024950600.1 or WP_024951045.1 or WP_024952414.1

5. 3-oxoacyl-[acyl-carrier-protein] reductase (n-C6:0), EC 2.3.1.86
   3-Oxohexanoyl-[acyl-carrier protein] + H+ + NADPH <-> (R)-3-Hydroxyhexanoyl-[acyl-carrier protein] + NADP+  (cytosol)
   Genes: WP_024950510.1 or WP_024950602.1 or WP_024951073.1 or WP_024953031.1

6. 3-hydroxyacyl-[acyl-carrier-protein] dehydratase (n-C6:0), EC 4.2.1.59
   (R)-3-Hydroxyhexanoyl-[acyl-carrier protein] -> H2O + Trans-Hex-2-enoyl-[acyl-carrier protein]  (cytosol)
   Genes: WP_024952758.1 or WP_035159064.1

7. Enoyl-[acyl-carrier-protein] reductase (NADH) (n-C6:0), EC 2.3.1.-
   H+ + NADH + Trans-Hex-2-enoyl-[acyl-carrier protein] -> Hexanoyl-ACP (n-C6:0ACP) + NAD+  (cytosol)
   Genes: WP_024953028.1

8. 3-oxoacyl-[acyl-carrier-protein] synthase (n-C8:0), EC 2.3.1.86
   H+ + Hexanoyl-ACP (n-C6:0ACP) + Malonyl-[acyl-carrier protein] -> 3-Oxooctanoyl-[acyl-carrier protein] + Acyl carrier protein + CO2  (cytosol)
   Genes: WP_024950600.1 or WP_024951045.1 or WP_024952414.1

9. 3-oxoacyl-[acyl-carrier-protein] reductase (n-C8:0), EC 2.3.1.86
   3-Oxooctanoyl-[acyl-carrier protein] + H+ + NADPH <-> (R)-3-Hydroxyoctanoyl-[acyl-carrier protein] + NADP+  (cytosol)
   Genes: WP_024950510.1 or WP_024950602.1 or WP_024951073.1 or WP_024953031.1

10. 3-hydroxyacyl-[acyl-carrier-protein] dehydratase (n-C8:0), EC 4.2.1.59
   (R)-3-Hydroxyoctanoyl-[acyl-carrier protein] -> H2O + Trans-Oct-2-enoyl-[acyl-carrier protein]  (cytosol)
   Genes: WP_024952758.1 or WP_035159064.1

11. Enoyl-[acyl-carrier-protein] reductase (NADH) (n-C8:0), EC 2.3.1.-
   H+ + NADH + Trans-Oct-2-enoyl-[acyl-carrier protein] -> NAD+ + Octanoyl-ACP (n-C8:0ACP)  (cytosol)
   Genes: WP_024953028.1

12. 3-oxoacyl-[acyl-carrier-protein] synthase (n-C10:0), EC 2.3.1.86
   H+ + Malonyl-[acyl-carrier protein] + Octanoyl-ACP (n-C8:0ACP) -> 3-Oxodecanoyl-[acyl-carrier protein] + Acyl carrier protein + CO2  (cytosol)
   Genes: WP_024950600.1 or WP_024951045.1 or WP_024952414.1

13. 3-oxoacyl-[acyl-carrier-protein] reductase (n-C10:0), EC 2.3.1.86
   3-Oxodecanoyl-[acyl-carrier protein] + H+ + NADPH <-> (R)-3-Hydroxydecanoyl-[acyl-carrier protein] + NADP+  (cytosol)
   Genes: WP_024950510.1 or WP_024950602.1 or WP_024951073.1 or WP_024953031.1

14. 3-hydroxyacyl-[acyl-carrier-protein] dehydratase (n-C10:0), EC 4.2.1.59
   (R)-3-Hydroxydecanoyl-[acyl-carrier protein] -> H2O + Trans-Dec-2-enoyl-[acyl-carrier protein]  (cytosol)
   Genes: WP_024952758.1 or WP_035159064.1

15. Enoyl-[acyl-carrier-protein] reductase (NADH) (n-C10:0), EC 2.3.1.-
   H+ + NADH + Trans-Dec-2-enoyl-[acyl-carrier protein] -> Decanoyl-ACP (n-C10:0ACP) + NAD+  (cytosol)
   Genes: WP_024953028.1

16. 3-oxoacyl-[acyl-carrier-protein] synthase (n-C12:0), EC 2.3.1.86
   Decanoyl-ACP (n-C10:0ACP) + H+ + Malonyl-[acyl-carrier protein] -> 3-Oxododecanoyl-[acyl-carrier protein] + Acyl carrier protein + CO2  (cytosol)
   Genes: WP_024950600.1 or WP_024951045.1 or WP_024952414.1

17. 3-oxoacyl-[acyl-carrier-protein] reductase (n-C12:0), EC 2.3.1.86
   3-Oxododecanoyl-[acyl-carrier protein] + H+ + NADPH <-> (R)-3-Hydroxydodecanoyl-[acyl-carrier protein] + NADP+  (cytosol)
   Genes: WP_024950510.1 or WP_024950602.1 or WP_024951073.1 or WP_024953031.1

18. 3-hydroxyacyl-[acyl-carrier-protein] dehydratase (n-C12:0), EC 4.2.1.59
   (R)-3-Hydroxydodecanoyl-[acyl-carrier protein] -> H2O + Trans-Dodec-2-enoyl-[acyl-carrier protein]  (cytosol)
   Genes: WP_024952758.1 or WP_035159064.1

19. Enoyl-[acyl-carrier-protein] reductase (NADH) (n-C12:0), EC 2.3.1.-
   H+ + NADH + Trans-Dodec-2-enoyl-[acyl-carrier protein] -> Dodecanoyl-ACP (n-C12:0ACP) + NAD+  (cytosol)
   Genes: WP_024953028.1

20. 3-oxoacyl-[acyl-carrier-protein] synthase (n-C14:0), EC 2.3.1.86
   Dodecanoyl-ACP (n-C12:0ACP) + H+ + Malonyl-[acyl-carrier protein] -> 3-Oxotetradecanoyl-[acyl-carrier protein] + Acyl carrier protein + CO2  (cytosol)
   Genes: WP_024950600.1 or WP_024951045.1 or WP_024952414.1

21. 3-oxoacyl-[acyl-carrier-protein] reductase (n-C14:0), EC 2.3.1.86
   3-Oxotetradecanoyl-[acyl-carrier protein] + H+ + NADPH <-> (R)-3-Hydroxytetradecanoyl-[acyl-carrier protein] + NADP+  (cytosol)
   Genes: WP_024950510.1 or WP_024950602.1 or WP_024951073.1 or WP_024953031.1

22. 3-hydroxyacyl-[acyl-carrier-protein] dehydratase (n-C14:0), EC 4.2.1.59
   (R)-3-Hydroxytetradecanoyl-[acyl-carrier protein] -> H2O + Trans-Tetradec-2-enoyl-[acyl-carrier protein]  (cytosol)
   Genes: WP_024952758.1 or WP_035159064.1

23. Enoyl-[acyl-carrier-protein] reductase (NADH) (n-C14:0), EC 2.3.1.-
   H+ + NADH + Trans-Tetradec-2-enoyl-[acyl-carrier protein] -> Myristoyl-ACP (n-C14:0ACP) + NAD+  (cytosol)
   Genes: WP_024953028.1

24. 3-oxoacyl-[acyl-carrier-protein] synthase (n-C16:0), EC 2.3.1.86
   H+ + Malonyl-[acyl-carrier protein] + Myristoyl-ACP (n-C14:0ACP) -> 3-Oxohexadecanoyl-[acyl-carrier protein] + Acyl carrier protein + CO2  (cytosol)
   Genes: WP_024950600.1 or WP_024951045.1 or WP_024952414.1

25. 3-oxoacyl-[acyl-carrier-protein] reductase (n-C16:0), EC 2.3.1.86
   3-Oxohexadecanoyl-[acyl-carrier protein] + H+ + NADPH <-> R-3-hydroxypalmitoyl-[acyl-carrier protein] + NADP+  (cytosol)
   Genes: WP_024950510.1 or WP_024950602.1 or WP_024951073.1 or WP_024953031.1

26. 3-hydroxyacyl-[acyl-carrier-protein] dehydratase (n-C16:0), EC 4.2.1.59
   R-3-hydroxypalmitoyl-[acyl-carrier protein] -> H2O + Trans-Hexadec-2-enoyl-[acyl-carrier protein]  (cytosol)
   Genes: WP_024952758.1 or WP_035159064.1

27. Enoyl-[acyl-carrier-protein] reductase (NADH) (n-C16:0), EC 1.3.1.9
   H+ + NADH + Trans-Hexadec-2-enoyl-[acyl-carrier protein] -> NAD+ + Palmitoyl-ACP (n-C16:0ACP)  (cytosol)
   Genes: WP_024953028.1

28. 3-oxoacyl-[acyl-carrier-protein] synthase (n-C18:0), EC 2.3.1.41
   H+ + Malonyl-[acyl-carrier protein] + Palmitoyl-ACP (n-C16:0ACP) -> 3-Oxooctadecanoyl-[acyl-carrier protein] + Acyl carrier protein + CO2  (cytosol)
   Genes: WP_024950600.1 or WP_024951045.1 or WP_024952414.1

29. 3-oxoacyl-[acyl-carrier-protein] reductase (n-C18:0), EC 1.1.1.100
   3-Oxooctadecanoyl-[acyl-carrier protein] + H+ + NADPH <-> (R)-3-Hydroxyoctadecanoyl-[acyl-carrier protein] + NADP+  (cytosol)
   Genes: WP_024950510.1 or WP_024950602.1 or WP_024951073.1 or WP_024953031.1

30. 3-hydroxyacyl-[acyl-carrier-protein] dehydratase (n-C18:0), EC 4.2.1.61
   (R)-3-Hydroxyoctadecanoyl-[acyl-carrier protein] -> H2O + Trans-octadec-2-enoyl-[acyl-carrier protein]  (cytosol)
   Genes: WP_024952758.1 or WP_035159064.1

31. Enoyl-[acyl-carrier-protein] reductase (NADH) (n-C18:0), EC 1.3.1.9
   H+ + NADH + Trans-octadec-2-enoyl-[acyl-carrier protein] -> NAD+ + Octadecanoyl-ACP (n-C18:0ACP)  (cytosol)
   Genes: WP_024953028.1

32. Acyl-[acyl-carrier-protein] synthetase (n-C14:0), EC 6.2.1.20
   Acyl carrier protein + ATP + Tetradecanoate (n-C14:0) -> AMP + Myristoyl-ACP (n-C14:0ACP) + Diphosphate  (cytosol)
   Genes: WP_024953040.1

33. Fatty-acyl-ACP hydrolase, EC 3.1.2.14
   H2O + Myristoyl-ACP (n-C14:0ACP) -> Acyl carrier protein + H+ + Tetradecanoate (n-C14:0)  (cytosol)
   Genes: WP_024952706.1

34. Acyl-[acyl-carrier-protein] synthetase  (n-C14:1), EC 6.2.1.20
   Acyl carrier protein + ATP + Tetradecenoate (n-C14:1) -> AMP + Diphosphate + Cis-tetradec-7-enoyl-[acyl-carrier protein] (n-C14:1)  (cytosol)
   Genes: WP_024953040.1

35. 3-oxoacyl-[acyl-carrier-protein] synthase (n-C16:1), EC 2.3.1.41
   H+ + Malonyl-[acyl-carrier protein] + Cis-tetradec-7-enoyl-[acyl-carrier protein] (n-C14:1) -> 3-oxo-cis-palm-9-eoyl-[acyl-carrier protein] + Acyl carrier protein + CO2  (cytosol)
   Genes: WP_024951045.1 or WP_024952414.1

36. 3-oxoacyl-[acyl-carrier-protein] reductase (n-C16:1), EC 1.1.1.100
   3-oxo-cis-palm-9-eoyl-[acyl-carrier protein] + H+ + NADPH -> (R)-3-hydroxy-cis-palm-9-eoyl-[acyl-carrier protein] + NADP+  (cytosol)
   Genes: WP_024950510.1 or WP_024950602.1 or WP_024951073.1 or WP_024953031.1

37. 3-hydroxyacyl-[acyl-carrier-protein] dehydratase (n-C16:1), EC 4.2.1.61
   (R)-3-hydroxy-cis-palm-9-eoyl-[acyl-carrier protein] -> H2O + Trans-3-cis-9-palmitoleoyl-[acyl-carrier protein]  (cytosol)
   Genes: WP_024952758.1 or WP_035159064.1

38. Enoyl-[acyl-carrier-protein] reductase (NADH) (n-C16:1), EC 1.3.1.9
   H+ + NADH + Trans-3-cis-9-palmitoleoyl-[acyl-carrier protein] -> Cis-hexadec-9-enoyl-[acyl-carrier protein] (n-C16:1) + NAD+  (cytosol)
   Genes: WP_024953028.1

39. 3-oxoacyl-[acyl-carrier-protein] synthase (n-C18:1), EC 2.3.1.179
   H+ + Cis-hexadec-9-enoyl-[acyl-carrier protein] (n-C16:1) + Malonyl-[acyl-carrier protein] -> 3-oxo-cis-vacc-11-enoyl-[acyl-carrier protein] + Acyl carrier protein + CO2  (cytosol)
   Genes: WP_024950600.1 or WP_024951045.1 or WP_024952414.1

40. 3-oxoacyl-[acyl-carrier-protein] reductase (n-C18:1), EC 1.1.1.100
   3-oxo-cis-vacc-11-enoyl-[acyl-carrier protein] + H+ + NADPH -> (R)-3-hydroxy-cis-vacc-11-enoyl-[acyl-carrier protein] + NADP+  (cytosol)
   Genes: WP_024950510.1 or WP_024950602.1 or WP_024951073.1 or WP_024953031.1

41. 3-hydroxyacyl-[acyl-carrier-protein] dehydratase (n-C18:1), EC 4.2.1.61
   (R)-3-hydroxy-cis-vacc-11-enoyl-[acyl-carrier protein] -> H2O + Trans-3-cis-11-vacceoyl-[acyl-carrier protein]  (cytosol)
   Genes: WP_024952758.1 or WP_035159064.1

42. Enoyl-[acyl-carrier-protein] reductase (NADH) (n-C18:1), EC 1.3.1.9
   H+ + NADH + Trans-3-cis-11-vacceoyl-[acyl-carrier protein] -> NAD+ + Cis-octadec-11-enoyl-[acyl-carrier protein] (n-C18:1)  (cytosol)
   Genes: WP_024953028.1

43. Acyl-[acyl-carrier-protein] synthetase  (n-C16:0), EC 6.2.1.20
   Acyl carrier protein + ATP + Hexadecanoate (n-C16:0) -> AMP + Palmitoyl-ACP (n-C16:0ACP) + Diphosphate  (cytosol)
   Genes: WP_024953040.1

44. Fatty-acyl-ACP hydrolase, EC 3.1.2.14
   H2O + Palmitoyl-ACP (n-C16:0ACP) -> Acyl carrier protein + H+ + Hexadecanoate (n-C16:0)  (cytosol)
   Genes: WP_024952706.1

45. Acyl-[acyl-carrier-protein] synthetase  (n-C16:1)
   Acyl carrier protein + ATP + Hexadecenoate (n-C16:1) -> AMP + Cis-hexadec-9-enoyl-[acyl-carrier protein] (n-C16:1) + Diphosphate  (cytosol)
   Genes: WP_024953040.1

46. Fatty-acyl-ACP hydrolase, EC 3.1.2.14
   H2O + Cis-hexadec-9-enoyl-[acyl-carrier protein] (n-C16:1) -> Acyl carrier protein + H+ + Hexadecenoate (n-C16:1)  (cytosol)
   Genes: WP_024952706.1

47. Acyl-[acyl-carrier-protein] synthetase  (n-C18:1)
   Acyl carrier protein + ATP + Octadecenoate (n-C18:1) -> AMP + Cis-octadec-11-enoyl-[acyl-carrier protein] (n-C18:1) + Diphosphate  (cytosol)
   Genes: WP_024953040.1

48. Acyl-[acyl-carrier-protein] synthetase  (n-C18:0), EC 6.2.1.20
   Acyl carrier protein + ATP + Octadecanoate (n-C18:0) -> AMP + Octadecanoyl-ACP (n-C18:0ACP) + Diphosphate  (cytosol)
   Genes: WP_024953040.1

49. Acyl-[acyl-carrier-protein] synthetase  (n-C12:0), EC 6.2.1.
   Acyl carrier protein + ATP + Dodecanoate (n-C12:0) -> AMP + Dodecanoyl-ACP (n-C12:0ACP) + Diphosphate  (cytosol)
   Genes: WP_024953040.1

50. Fatty-acyl-ACP hydrolase, EC 3.1.2.21
   Dodecanoyl-ACP (n-C12:0ACP) + H2O -> Acyl carrier protein + Dodecanoate (n-C12:0) + H+  (cytosol)
   Genes: WP_024952706.1

51. Acyl-[acyl-carrier-protein] synthetase  (n-C10:0), EC 6.2.1.20
   Acyl carrier protein + ATP + Decanoate (n-C10:0) -> AMP + Decanoyl-ACP (n-C10:0ACP) + Diphosphate  (cytosol)
   Genes: WP_024953040.1

52. Fatty-acyl-ACP hydrolase, EC 3.1.2.21
   Decanoyl-ACP (n-C10:0ACP) + H2O -> Acyl carrier protein + Decanoate (n-C10:0) + H+  (cytosol)
   Genes: WP_024952706.1

53. Acyl-[acyl-carrier-protein] synthetase  (n-C8:0), EC 6.2.1.
   Acyl carrier protein + ATP + Octanoate (n-C8:0) -> AMP + Octanoyl-ACP (n-C8:0ACP) + Diphosphate  (cytosol)
   Genes: WP_024953040.1

54. Fatty-acyl-ACP hydrolase, EC 3.1.2.21
   H2O + Octanoyl-ACP (n-C8:0ACP) -> Acyl carrier protein + H+ + Octanoate (n-C8:0)  (cytosol)
   Genes: WP_024952706.1

55. Fatty-acyl-ACP hydrolase, EC 3.1.2.14
   H2O + Cis-tetradec-7-enoyl-[acyl-carrier protein] (n-C14:1) -> Acyl carrier protein + H+ + Tetradecenoate (n-C14:1)  (cytosol)
   Genes: WP_024952706.1

56. Trans-2-decenoyl-ACP isomerase
   Trans-Dec-2-enoyl-[acyl-carrier protein] <-> Cis-dec-3-enoyl-[acyl-carrier protein] (n-C10:1)  (cytosol)
   Genes: WP_024952758.1

57. 3-oxoacyl-[acyl-carrier-protein] synthase (n-C12:1), EC 2.3.1.41
   Cis-dec-3-enoyl-[acyl-carrier protein] (n-C10:1) + H+ + Malonyl-[acyl-carrier protein] -> 3-oxo-cis-dodec-5-enoyl-[acyl-carrier protein] + Acyl carrier protein + CO2  (cytosol)
   Genes: WP_024951045.1 or WP_024952414.1

58. 3-oxoacyl-[acyl-carrier-protein] reductase (n-C12:1), EC 1.1.1.100
   3-oxo-cis-dodec-5-enoyl-[acyl-carrier protein] + H+ + NADPH -> (R)-3-hydroxy-cis-dodec-5-enoyl-[acyl-carrier protein] + NADP+  (cytosol)
   Genes: WP_024950510.1 or WP_024950602.1 or WP_024951073.1 or WP_024953031.1

59. 3-hydroxyacyl-[acyl-carrier-protein] dehydratase (n-C12:1), EC 4.2.1.61
   (R)-3-hydroxy-cis-dodec-5-enoyl-[acyl-carrier protein] -> H2O + Trans-3-cis-5-dodecenoyl-[acyl-carrier protein]  (cytosol)
   Genes: WP_024952758.1 or WP_035159064.1

60. Enoyl-[acyl-carrier-protein] reductase (NADH) (n-C12:1), EC 1.3.1.9
   H+ + NADH + Trans-3-cis-5-dodecenoyl-[acyl-carrier protein] -> Cis-dodec-5-enoyl-[acyl-carrier protein] (n-C12:1) + NAD+  (cytosol)
   Genes: WP_024953028.1

61. 3-oxoacyl-[acyl-carrier-protein] synthase (n-C14:1), EC 2.3.1.41
   Cis-dodec-5-enoyl-[acyl-carrier protein] (n-C12:1) + H+ + Malonyl-[acyl-carrier protein] -> 3-oxo-cis-myristol-7-eoyl-[acyl-carrier protein] + Acyl carrier protein + CO2  (cytosol)
   Genes: WP_024951045.1 or WP_024952414.1

62. 3-oxoacyl-[acyl-carrier-protein] reductase (n-C14:1), EC 1.1.1.100
   3-oxo-cis-myristol-7-eoyl-[acyl-carrier protein] + H+ + NADPH -> (R)-3-hydroxy-cis-myristol-7-eoyl-[acyl-carrier protein] + NADP+  (cytosol)
   Genes: WP_024950510.1 or WP_024950602.1 or WP_024951073.1 or WP_024953031.1

63. 3-hydroxyacyl-[acyl-carrier-protein] dehydratase (n-C14:1), EC 4.2.1.61
   (R)-3-hydroxy-cis-myristol-7-eoyl-[acyl-carrier protein] -> H2O + Trans-3-cis-7-myristoleoyl-[acyl-carrier protein]  (cytosol)
   Genes: WP_024952758.1 or WP_035159064.1

64. Enoyl-[acyl-carrier-protein] reductase (NADH) (n-C14:1), EC 1.3.1.9
   H+ + NADH + Trans-3-cis-7-myristoleoyl-[acyl-carrier protein] -> NAD+ + Cis-tetradec-7-enoyl-[acyl-carrier protein] (n-C14:1)  (cytosol)
   Genes: WP_024953028.1

65. D-alanine-D-alanine ligase (reversible), EC 6.3.2.4
   2 D-Alanine + ATP <-> ADP + D-Alanyl-D-alanine + H+ + Phosphate  (cytosol)
   Genes: WP_051510756.1

66. UDP-N-acetylmuramoyl-L-alanyl-D-glutamyl-meso-2,6-diaminopimeloyl-D-alanyl-D-alanine synthetase, EC 6.3.2.10
   D-Alanyl-D-alanine + ATP + UDP-N-acetylmuramoyl-L-alanyl-D-gamma-glutamyl-meso-2,6-diaminopimelate -> ADP + H+ + Phosphate + UDP-N-acetylmuramoyl-L-alanyl-D-glutamyl-meso-2,6-diaminopimeloyl-D-alanyl-D-alanine  (cytosol)
   Genes: WP_035159118.1

67. Phospho-N-acetylmuramoyl-pentapeptide-transferase (meso-2,6-diaminopimelate), EC 2.7.8.13
   Undecaprenyl phosphate + UDP-N-acetylmuramoyl-L-alanyl-D-glutamyl-meso-2,6-diaminopimeloyl-D-alanyl-D-alanine -> Undecaprenyl-diphospho-N-acetylmuramoyl-L-alanyl-D-glutamyl-meso-2,6-diaminopimeloyl-D-alanyl-D-alanine + UMP  (cytosol)

68. UDP-N-acetylglucosamine-N-acetylmuramyl-(pentapeptide)pyrophosphoryl-undecaprenol N-acetylglucosamine transferase, EC 2.4.1.227
   UDP-N-acetyl-D-glucosamine + Undecaprenyl-diphospho-N-acetylmuramoyl-L-alanyl-D-glutamyl-meso-2,6-diaminopimeloyl-D-alanyl-D-alanine -> H+ + Undecaprenyl-diphospho-N-acetylmuramoyl-(N-acetylglucosamine)-L-ala-D-glu-meso-2,6-diaminopimeloyl-D-ala-D-ala + UDP  (cytosol)
   Genes: WP_024951303.1

69. Ethanolamine ammonia-lyase, EC 4.3.1.7
   Ethanolamine -> Acetaldehyde + Ammonium  (cytosol)
   Genes: WP_024952618.1 and WP_035160116.1

70. Fatty-acid-CoA ligase (decanoate transport via vectoral Co-A coupling)
   ATP [cytosol] + CoA [cytosol] + Decanoate (n-C10:0) [periplasm] + H+ [periplasm] -> AMP [cytosol] + Decanoyl-CoA (n-C10:0CoA) [cytosol] + H+ [cytosol] + Diphosphate [cytosol]
   Genes: WP_024951884.1 or WP_024952402.1 or WP_084488089.1

71. Fatty-acid-CoA thioesterase (decanoate), EC 3.1.2.2
   Decanoyl-CoA (n-C10:0CoA) + H2O -> CoA + Decanoate (n-C10:0) + H+  (cytosol)
   Genes: WP_024953191.1

72. Fatty-acid-CoA ligase (dodecanoate transport via vectoral Co-A coupling)
   ATP [cytosol] + CoA [cytosol] + Dodecanoate (n-C12:0) [periplasm] + H+ [periplasm] -> AMP [cytosol] + Dodecanoyl-CoA (n-C12:0CoA) [cytosol] + H+ [cytosol] + Diphosphate [cytosol]
   Genes: WP_024951884.1 or WP_024952402.1 or WP_084488089.1

73. Fatty-acid-CoA thioesterase (dodecanoate), EC 3.1.2.2
   Dodecanoyl-CoA (n-C12:0CoA) + H2O -> CoA + Dodecanoate (n-C12:0) + H+  (cytosol)
   Genes: WP_024953191.1

74. Fatty-acid-CoA ligase (tetradecanoate transport via vectoral Co-A coupling)
   ATP [cytosol] + CoA [cytosol] + H+ [periplasm] + Tetradecanoate (n-C14:0) [periplasm] -> AMP [cytosol] + H+ [cytosol] + Diphosphate [cytosol] + Tetradecanoyl-CoA (n-C14:0CoA) [cytosol]
   Genes: WP_024951884.1 or WP_024952402.1 or WP_084488089.1

75. Fatty-acid-CoA thioesterase (tetradecanoate), EC 3.1.2.2
   H2O + Tetradecanoyl-CoA (n-C14:0CoA) -> CoA + H+ + Tetradecanoate (n-C14:0)  (cytosol)
   Genes: WP_024951780.1 or WP_024953191.1

76. Fatty-acid-CoA ligase (tetradecenoate transport via vectoral Co-A coupling)
   ATP [cytosol] + CoA [cytosol] + H+ [periplasm] + Tetradecenoate (n-C14:1) [periplasm] -> AMP [cytosol] + H+ [cytosol] + Diphosphate [cytosol] + Tetradecenoyl-CoA (n-C14:1CoA) [cytosol]
   Genes: WP_024951884.1 or WP_084488089.1

77. Fatty-acid-CoA thioesterase (tetradecenoate)
   H2O + Tetradecenoyl-CoA (n-C14:1CoA) -> CoA + H+ + Tetradecenoate (n-C14:1)  (cytosol)
   Genes: WP_024953191.1

78. Fatty-acid-CoA ligase (hexadecanoate transport via vectoral Co-A coupling)
   ATP [cytosol] + CoA [cytosol] + H+ [periplasm] + Hexadecanoate (n-C16:0) [periplasm] -> AMP [cytosol] + H+ [cytosol] + Palmitoyl-CoA (n-C16:0CoA) [cytosol] + Diphosphate [cytosol]
   Genes: WP_024951884.1 or WP_024952402.1 or WP_084488089.1

79. Fatty-acid-CoA thioesterase (hexadecanoate), EC 3.1.2.22
   H2O + Palmitoyl-CoA (n-C16:0CoA) -> CoA + H+ + Hexadecanoate (n-C16:0)  (cytosol)
   Genes: WP_024951780.1 or WP_024953191.1

80. Fatty-acid-CoA ligase (hexadecenoate transport via vectoral Co-A coupling)
   ATP [cytosol] + CoA [cytosol] + H+ [periplasm] + Hexadecenoate (n-C16:1) [periplasm] -> AMP [cytosol] + H+ [cytosol] + Hexadecenoyl-CoA (n-C16:1CoA) [cytosol] + Diphosphate [cytosol]
   Genes: WP_024951884.1 or WP_084488089.1

81. Fatty-acid-CoA thioesterase (hexadecenoate)
   H2O + Hexadecenoyl-CoA (n-C16:1CoA) -> CoA + H+ + Hexadecenoate (n-C16:1)  (cytosol)
   Genes: WP_024951780.1 or WP_024953191.1

82. Fatty-acid-CoA ligase (octadecanoate transport via vectoral Co-A coupling)
   ATP [cytosol] + CoA [cytosol] + H+ [periplasm] + Octadecanoate (n-C18:0) [periplasm] -> AMP [cytosol] + H+ [cytosol] + Diphosphate [cytosol] + Stearoyl-CoA (n-C18:0CoA) [cytosol]
   Genes: WP_024951884.1 or WP_084488089.1

83. Fatty-acid-CoA thioesterase (octadecanoate), EC 3.1.2.2
   H2O + Stearoyl-CoA (n-C18:0CoA) -> CoA + H+ + Octadecanoate (n-C18:0)  (cytosol)
   Genes: WP_024953191.1

84. Fatty-acid-CoA ligase (octadecenoate transport via vectoral Co-A coupling)
   ATP [cytosol] + CoA [cytosol] + H+ [periplasm] + Octadecenoate (n-C18:1) [periplasm] -> AMP [cytosol] + H+ [cytosol] + Octadecenoyl-CoA (n-C18:1CoA) [cytosol] + Diphosphate [cytosol]
   Genes: WP_024951884.1 or WP_084488089.1

85. Fatty-acid-CoA thioesterase (octadecenoate)
   H2O + Octadecenoyl-CoA (n-C18:1CoA) -> CoA + H+ + Octadecenoate (n-C18:1)  (cytosol)
   Genes: WP_024953191.1

86. Fatty-acid-CoA ligase (hexanoate transport via vectoral Co-A coupling)
   ATP [cytosol] + CoA [cytosol] + H+ [periplasm] + Hexanoate (n-C6:0) [periplasm] -> AMP [cytosol] + H+ [cytosol] + Hexanoyl-CoA (n-C6:0CoA) [cytosol] + Diphosphate [cytosol]
   Genes: WP_024951884.1 or WP_024952402.1 or WP_084488089.1

87. Fatty-acid-CoA thioesterase (hexanoate)
   H2O + Hexanoyl-CoA (n-C6:0CoA) -> CoA + H+ + Hexanoate (n-C6:0)  (cytosol)
   Genes: WP_024953191.1

88. Fatty-acid-CoA ligase (octanoate transport via vectoral Co-A coupling)
   ATP [cytosol] + CoA [cytosol] + H+ [periplasm] + Octanoate (n-C8:0) [periplasm] -> AMP [cytosol] + H+ [cytosol] + Octanoyl-CoA (n-C8:0CoA) [cytosol] + Diphosphate [cytosol]
   Genes: WP_024951884.1 or WP_024952402.1 or WP_084488089.1

89. Fatty-acid-CoA thioesterase (octanoate)
   H2O + Octanoyl-CoA (n-C8:0CoA) -> CoA + H+ + Octanoate (n-C8:0)  (cytosol)
   Genes: WP_024953191.1

90. Glucosamine-1-phosphate N-acetyltransferase, EC 2.3.1.157
   Acetyl-CoA + D-Glucosamine 1-phosphate -> N-Acetyl-D-glucosamine 1-phosphate + CoA + H+  (cytosol)

91. UDP-N-acetylglucosamine diphosphorylase, EC 2.7.7.23
   N-Acetyl-D-glucosamine 1-phosphate + H+ + UTP -> Diphosphate + UDP-N-acetyl-D-glucosamine  (cytosol)

92. UDP-N-acetylglucosamine:undecaprenylphosphate N-acetylglucosamine -1-phosphate transferase
   UDP-N-acetyl-D-glucosamine + Undecaprenyl phosphate -> UMP + Undecaprenyl diphospho N-acetyl-glucosamine  (cytosol)
   Genes: WP_024951489.1

93. UDP-N-acetylglucosamine 1-carboxyvinyltransferase, EC 2.5.1.7
   Phosphoenolpyruvate + UDP-N-acetyl-D-glucosamine -> Phosphate + UDP-N-acetyl-3-O-(1-carboxyvinyl)-D-glucosamine  (cytosol)
   Genes: WP_024951327.1

94. UDP-N-acetylenolpyruvoylglucosamine reductase, EC 1.3.1.98
   H+ + NADPH + UDP-N-acetyl-3-O-(1-carboxyvinyl)-D-glucosamine -> NADP+ + UDP-N-acetylmuramate  (cytosol)
   Genes: WP_084487909.1

95. UDP-N-acetylmuramoyl-L-alanine synthetase, EC 6.3.2.8
   L-Alanine + ATP + UDP-N-acetylmuramate -> ADP + H+ + Phosphate + UDP-N-acetylmuramoyl-L-alanine  (cytosol)
   Genes: WP_051510757.1

96. UDP-N-acetylmuramoyl-L-alanyl-D-glutamate synthetase, EC 6.3.2.9
   ATP + D-Glutamate + UDP-N-acetylmuramoyl-L-alanine -> ADP + H+ + Phosphate + UDP-N-acetylmuramoyl-L-alanyl-D-glutamate  (cytosol)
   Genes: WP_024951305.1

97. UDP-N-acetylmuramoyl-L-alanyl-D-glutamyl-meso-2,6-diaminopimelate synthetase, EC 6.3.2.13
   Meso-2,6-Diaminoheptanedioate + ATP + UDP-N-acetylmuramoyl-L-alanyl-D-glutamate -> ADP + H+ + Phosphate + UDP-N-acetylmuramoyl-L-alanyl-D-gamma-glutamyl-meso-2,6-diaminopimelate  (cytosol)

98. Glucose-1-phosphate thymidylyltransferase, EC 2.7.7.24
   DTTP + D-Glucose 1-phosphate + H+ -> DTDPglucose + Diphosphate  (cytosol)
   Genes: WP_024950965.1

99. DTDPglucose 4,6-dehydratase, EC 4.2.1.46
   DTDPglucose -> DTDP-4-dehydro-6-deoxy-D-glucose + H2O  (cytosol)
   Genes: WP_024950955.1 or WP_024950962.1

100. DTDP-4-dehydrorhamnose 3,5-epimerase, EC 5.1.3.13
   DTDP-4-dehydro-6-deoxy-D-glucose -> DTDP-4-dehydro-6-deoxy-L-mannose  (cytosol)
   Genes: WP_024950966.1

101. DTDP-4-dehydrorhamnose reductase, EC 1.1.1.133
   DTDP-4-dehydro-6-deoxy-L-mannose + H+ + NADPH -> DTDP-L-rhamnose + NADP+  (cytosol)

102. UTP-glucose-1-phosphate uridylyltransferase (irreversible), EC 2.7.7.9
   D-Glucose 1-phosphate + H+ + UTP -> Diphosphate + UDPglucose  (cytosol)
   Genes: WP_024952922.1

103. UDPglucose 6-dehydrogenase, EC 1.1.1.22
   H2O + 2 NAD+ + UDPglucose -> 3 H+ + 2 NADH + UDP-D-glucuronate  (cytosol)
   Genes: WP_024951925.1 or WP_024953210.1

104. Glutamine-fructose-6-phosphate transaminase, EC 2.6.1.16
   D-Fructose 6-phosphate + L-Glutamine -> D-Glucosamine 6-phosphate + L-Glutamate  (cytosol)
   Genes: WP_024953211.1 or WP_024953455.1

105. Phosphoglucosamine mutase, EC 5.4.2.10
   D-Glucosamine 1-phosphate <-> D-Glucosamine 6-phosphate  (cytosol)
   Genes: WP_024952148.1

106. Glutamate racemase, EC 5.1.1.3
   D-Glutamate <-> L-Glutamate  (cytosol)
   Genes: WP_024953130.1

107. Myo-inositol 1-phosphatase, EC 3.1.3.25
   H2O + 1D-myo-Inositol 1-phosphate -> Myo-Inositol + Phosphate  (cytosol)
   Genes: WP_024952374.1 or WP_024953306.1

108. Undecaprenyl-diphosphatase
   H2O + Undecaprenyl diphosphate -> H+ + Phosphate + Undecaprenyl phosphate  (cytosol)
   Genes: WP_024950828.1

109. Undecaprenyl phosphate 4-amino-4-deoxy L-arabinose synthase
   Undecaprenyl phosphate + Uridine 5''-diphospho-{beta}-4-deoxy-4-amino-L-arabinose -> Undecaprenyl phosphate-4-amino-4-deoxy-L-arabinose + UDP  (cytosol)
   Genes: WP_084488019.1 or WP_084488188.1

110. Undecaprenyl-diphosphatase (periplasm)
   H2O + Undecaprenyl diphosphate -> H+ + Phosphate + Undecaprenyl phosphate  (extracellular space)
   Genes: WP_024950828.1

111. UDPgalactopyranose mutase, EC 5.4.99.9
   UDPgalactose -> UDP-D-galacto-1,4-furanose  (cytosol)

Subsystem: Cell Envelope Biosynthesis